Ligand: FGF4
Organism: Bos taurus
Protein name: Fibroblast growth factor 4

Receptors in cell-cell communication lists:
- FGFR1: listed by ConnectomeDB2025; inferred from the human pair; PMID 11486033
- FGFR2: listed by ConnectomeDB2025; inferred from the human pair; PMID 11486033
- FGFR3: listed by ConnectomeDB2025; inferred from the human pair; PMID 11486033
- FGFR4: listed by ConnectomeDB2025; inferred from the human pair; PMID 8663044
- FGFRL1: listed by ConnectomeDB2025; inferred from the human pair; PMID 19920134
- NRP1: listed by ConnectomeDB2025; inferred from the human pair; PMID 15695515